Acetyl-CoA biosynthesis in Rhizobium rhizogenes K84

Class: Metabolic intermediate biosynthesis. Proteins placed by automatic annotation (unreviewed entries).

Sub-pathway: acetyl-CoA from acetate
Step 1 of 2: acetate kinase (EC 2.7.2.1). Genes: ackA (Arad_7571, B9JNA8)
  acetate + ATP = acetyl phosphate + ADP [RHEA:11352]
